Protoporphyrin-IX biosynthesis in Candidatus Desulfovibrio trichonymphae

Class: Porphyrin-containing compound metabolism. Proteins placed by automatic annotation (unreviewed entries).

Sub-pathway: 5-aminolevulinate from L-glutamyl-tRNA(Glu)
Step 1 of 2: glutamyl-tRNA reductase (EC 1.2.1.70). Genes: hemA (RSDT_0394, A0A1J1DPZ6)
  (S)-4-amino-5-oxopentanoate + tRNA(Glu) + NADP(+) = L-glutamyl-tRNA(Glu) + NADPH + H(+) [RHEA:12344]
Step 2 of 2: glutamate-1-semialdehyde 2,1-aminomutase (EC 5.4.3.8). Genes: hemL (RSDT_0076, A0A1J1DUW9)
  (S)-4-amino-5-oxopentanoate = 5-aminolevulinate [RHEA:14265]

Sub-pathway: coproporphyrinogen-III from 5-aminolevulinate
Step 1 of 4: porphobilinogen synthase (EC 4.2.1.24). Genes: hemB (RSDT_0966, A0A1J1DZA2)
  2 5-aminolevulinate = porphobilinogen + 2 H2O + H(+) [RHEA:24064]
Step 2 of 4: hydroxymethylbilane synthase (EC 2.5.1.61). Genes: hemC (RSDT_0616, A0A1J1E3V0)
  4 porphobilinogen + H2O = hydroxymethylbilane + 4 NH4(+) [RHEA:13185]
